Tricarboxylic acid cycle in Rhodotorula taiwanensis

Class: Carbohydrate metabolism. Proteins placed by automatic annotation (unreviewed entries).

Sub-pathway: succinate from succinyl-CoA (ligase route)
Step 1 of 1: succinate--CoA ligase (ADP-forming) (EC 6.2.1.5). Genes: BMF94_6929 (A0A2S5AZW5), BMF94_0776 (A0A2S5BH27)
  succinate + ATP + CoA = succinyl-CoA + ADP + phosphate [RHEA:17661]

Sub-pathway: fumarate from succinate (eukaryal route)
Step 1 of 1: succinate dehydrogenase (EC 1.3.5.1). Genes: BMF94_5995 (A0A2S5B2Q3), BMF94_4779 (A0A2S5B5Y5)
  a quinone + succinate = fumarate + a quinol [RHEA:40523]
